Fanconi anemia pathway - Asparagus officinalis (garden asparagus)
KEGG pathway aof03460
Organism: Asparagus officinalis (garden asparagus) (Eukaryotes > Plants > Monocots > Asparagus family)
Projected from a reference pathway through KEGG orthologs, so not all of it need apply to this organism.
Only part of this genome's gene assignments is listed here.
Class: Genetic Information Processing > Replication and repair

Interactions and regulation (reference wiring, genes placed by orthology):
Key: -> activation, -| inhibition, => induced expression, =| repressed expression, --- binding, -+- dissociation, ..> indirect effect, -/- lost interaction, ... state change.
109844613 [ATR] phosphorylates 109830850 [FANCM] and 109842780 [FANCI]
109830850 [FANCM] --- 109823540 [APITD1]
109819678 [WDR48]/109831783 [WDR48] -| 109834335 [FANCL]
109851510 [TELO2] -> 109844613 [ATR]
The complex of 109830850 [FANCM] + 109834335 [FANCL] + 109840551 [UBE2T] + 109823540 [APITD1] ubiquitinates 109842780 [FANCI] and 109846323 [FANCD2]
109846323 [FANCD2] -> 109846737 [BRCA2]; 109830493 [FAN1]
109846737 [BRCA2] -> 109848628 [RAD51]
109830493 [FAN1] -> the complex of 109823819 [MLH1] + 109831817 [PMS2]
the complex of 109821653 [BLM]/109823255 [BLM] + 109830602 [RMI1] + 109840452 [RMI2] + 109835465 [TOP3] --- 109830850 [FANCM]; 109844619 [RFA1] group (109844619 [RFA1], 109848350 [RFA1], 109849301 [RFA1], 109837420 [RFA2], 109840439 [RFA2], 109850670 [RFA2], 109822023 [RPA3])
109848059 [BRIP1] --- 109846737 [BRCA2]
109848059 [BRIP1] -> the complex of 109823819 [MLH1] + 109831817 [PMS2]
109846737 [BRCA2] -> 109825606 [RAD51L2]

Genes:
109847133: LOW QUALITY PROTEIN: DNA polymerase zeta catalytic subunit [K02350; EC 2.7.7.7]
109835465: DNA topoisomerase 3-alpha [K03165; EC 5.6.2.1]
109833417: DNA polymerase eta isoform X1 [K03509; EC 2.7.7.7]
109851593: DNA repair protein REV1 isoform X1 [K03515; EC 2.7.7.-]
109848628: DNA repair protein RAD51 homolog [K04482]
109844613: LOW QUALITY PROTEIN: serine/threonine-protein kinase ATR-like [K06640; EC 2.7.11.1]
109844619: replication protein A 70 kDa DNA-binding subunit A [K07466]
109848350: LOW QUALITY PROTEIN: replication protein A 70 kDa DNA-binding subunit A-like [K07466]
109849301: replication protein A 70 kDa DNA-binding subunit B [K07466]
109823819: LOW QUALITY PROTEIN: DNA mismatch repair protein MLH1 [K08734]
109846737: protein BREAST CANCER SUSCEPTIBILITY 2 homolog B-like [K08775]
109849037: crossover junction endonuclease MUS81 isoform X1 [K08991; EC 3.1.22.-]
109834335: E3 ubiquitin-protein ligase FANCL isoform X1 [K10606; EC 2.3.2.27]
109837420: replication protein A 32 kDa subunit B-like [K10739]
109840439: replication protein A 32 kDa subunit A-like [K10739]
109850670: replication protein A 32 kDa subunit A-like [K10739]
109822023: replication protein A 14 kDa subunit-like [K10740]
109839311: DNA repair endonuclease UVH1 [K10848; EC 3.1.-.-]
109839562: DNA excision repair protein ERCC-1 [K10849]
109831817: DNA mismatch repair protein PMS1 isoform X1 [K10858]
109825606: DNA repair protein RAD51 homolog 3 [K10870]
109819847: crossover junction endonuclease EME1B isoform X1 [K10882; EC 3.1.22.-]
109846323: Fanconi anemia group D2 protein homolog [K10891]
109842780: Fanconi anemia group I protein [K10895]
109830850: uncharacterized protein LOC109830850 [K10896]
109821653: ATP-dependent DNA helicase Q-like 3 [K10901; EC 5.6.2.4]
109823255: LOW QUALITY PROTEIN: ATP-dependent DNA helicase Q-like 4A [K10901; EC 5.6.2.4]
109830602: recQ-mediated genome instability protein 1 isoform X1 [K10990]
109851510: telomere length regulation protein TEL2 homolog [K11137]
109823540: MHF histone-fold complex subunit 1 [K11511]
109840551: probable ubiquitin-conjugating enzyme E2 37 isoform X1 [K13960; EC 2.3.2.23]
109821888: structure-specific endonuclease subunit SLX1 homolog [K15078; EC 3.6.1.-]
109830765: structure-specific endonuclease subunit SLX1 homolog 2-like [K15078; EC 3.6.1.-]
109831613: structure-specific endonuclease subunit SLX1 [K15078; EC 3.6.1.-]
109819678: WD repeat-containing protein 48 homolog [K15361]
109831783: WD repeat-containing protein 48 isoform X1 [K15361]
109848059: Fanconi anemia group J protein homolog isoform X1 [K15362; EC 5.6.2.3]
109830493: fanconi-associated nuclease 1 homolog isoform X1 [K15363; EC 3.1.21.-, 3.1.4.1]
109840452: uncharacterized protein LOC109840452 [K15365]
